Organism: Dethiobacter alkaliphilus AHT 1. Proteins placed by automatic annotation (unreviewed entries).

Sub-pathway: (S)-dihydroorotate from bicarbonate
Step 1 of 3: carbamoyl-phosphate synthase (glutamine-hydrolyzing) (EC 6.3.5.5); glutaminase (EC 3.5.1.2). Genes: carA (DealDRAFT_1208, C0GFE9), carA (DealDRAFT_2320, C0GIL1)
  hydrogencarbonate + L-glutamine + 2 ATP + H2O = carbamoyl phosphate + L-glutamate + 2 ADP + phosphate + 2 H(+) [RHEA:18633]
  L-glutamine + H2O = L-glutamate + NH4(+) [RHEA:15889]
Step 1 of 3: carbamoyl-phosphate synthase (glutamine-hydrolyzing) (EC 6.3.5.5); carbamoyl-phosphate synthase (ammonia) (EC 6.3.4.16). Genes: carB (DealDRAFT_1209, C0GFF0), carB (DealDRAFT_2319, C0GIL0), carB (DealDRAFT_3134, C0GKX5)
  hydrogencarbonate + L-glutamine + 2 ATP + H2O = carbamoyl phosphate + L-glutamate + 2 ADP + phosphate + 2 H(+) [RHEA:18633]
  hydrogencarbonate + NH4(+) + 2 ATP = carbamoyl phosphate + 2 ADP + phosphate + 2 H(+) [RHEA:18029]
Step 2 of 3: aspartate carbamoyltransferase (EC 2.1.3.2). Genes: pyrB (DealDRAFT_1076, C0GF17)
  carbamoyl phosphate + L-aspartate = N-carbamoyl-L-aspartate + phosphate + H(+) [RHEA:20013]
Step 3 of 3: dihydroorotase (EC 3.5.2.3). Genes: pyrC (DealDRAFT_1075, C0GF16)
  (S)-dihydroorotate + H2O = N-carbamoyl-L-aspartate + H(+) [RHEA:24296]

Sub-pathway: UMP from orotate
Step 1 of 2: orotate phosphoribosyltransferase (EC 2.4.2.10). Genes: pyrE (DealDRAFT_1071, C0GF12)
  orotidine 5'-phosphate + diphosphate = orotate + 5-phospho-alpha-D-ribose 1-diphosphate [RHEA:10380]
Step 2 of 2: orotidine-5'-phosphate decarboxylase (EC 4.1.1.23). Genes: pyrF (DealDRAFT_1072, C0GF13)
  orotidine 5'-phosphate + H(+) = UMP + CO2 [RHEA:11596]

Not placed at a step:
Member. Genes: pyrD (DealDRAFT_1073, C0GF14)
  (S)-dihydroorotate + A = orotate + AH2 [RHEA:18073]
Other members. Genes: pyrK (DealDRAFT_1074, C0GF15)

Pathway: UMP biosynthesis via de novo pathway (pyrimidine metabolism) in Dethiobacter alkaliphilus AHT 1.
